EMBL GEMs Dethiosulfovibrio peptidovorans DSM 11002: Transport, Outer Membrane
Organism: Dethiosulfovibrio peptidovorans DSM 11002
14 reactions and 5 genes.
The model file names no subsystems; reactions are grouped by the subsystem or pathway that their identifiers have in BiGG, VMH, KEGG or MetaCyc, so a group may be only a fragment of its pathway.

1. 1,3-propanediol transporter via diffusion (extracellular to periplasm) (13PPDtex)
   1,3-Propanediol [extracellular space] ⇌ 1,3-Propanediol [periplasm]

2. 4-Hydroxybenzoate transport (extracellular) (4HBZtex)
   4-Hydroxybenzoate [extracellular space] ⇌ 4-Hydroxybenzoate [periplasm]
   Genes: WP_005658961.1

3. Arsenate transporter (extracellular to periplasm) (ASO4tex)
   Arsenate [extracellular space] ⇌ Arsenate [periplasm]
   Genes: WP_005658961.1

4. Butanol transport via diffusion (extracellular to periplasm) (BTOHtex)
   Butanol [extracellular space] ⇌ Butanol [periplasm]
   Genes: WP_005658961.1

5. Fe-enterobactin transport via ton system (extracellular) (FEENTERtonex)
   Fe-enterobactin [extracellular space] + H+ [periplasm] → H+ [cytosol] + Fe-enterobactin [periplasm]

6. Guanine transport via diffusion (extracellular to periplasm) (GUAtex)
   Guanine [extracellular space] ⇌ Guanine [periplasm]
   Genes: WP_005658961.1

7. 4-hydroxyphenylacetate transport via diffusion (extracellular to periplasm) (HPAtex)
   4-Hydroxyphenylacetate [extracellular space] ⇌ 4-Hydroxyphenylacetate [periplasm]

8. KDO(2)-lipid IV A transport via vector (periplasm to extracellular) (K2L4Atex)
   KDO(2)-lipid IV(A) [periplasm] → KDO(2)-lipid IV(A) [extracellular space]

9. Protoheme transport irreversible out via diffusion (periplasm to extracellular) (PHEMEtiex)
   Protoheme [periplasm] → Protoheme [extracellular space]

10. Toluene  outer membrane porin transport (TOLtex)
   Toluene [extracellular space] ⇌ Toluene [periplasm]
   Genes: WP_005658961.1

11. Novobiocin transport via diffusion (extracellular to periplasm) (NOVBCNtex)
   Novobiocin [extracellular space] ⇌ Novobiocin [periplasm]
   Genes: none (spontaneous)

12. Novobiocin transport via TolC system (NOVBCNtpp)
   H+ [periplasm] + Novobiocin [periplasm] → H+ [cytosol] + Novobiocin [extracellular space]
   Genes: (WP_005659383.1 and WP_005659384.1 and WP_005659587.1) or (WP_005659383.1 and WP_005659384.1 and WP_083797519.1)

13. Rifampin transport via diffusion (extracellular to periplasm) (RFAMPtex)
   Rifampin [extracellular space] ⇌ Rifampin [periplasm]
   Genes: none (spontaneous)

14. Rifampin transport via TolC system (RFAMPtpp)
   H+ [periplasm] + Rifampin [periplasm] → H+ [cytosol] + Rifampin [extracellular space]
   Genes: (WP_005659383.1 and WP_005659384.1 and WP_005659587.1) or (WP_005659383.1 and WP_005659384.1 and WP_083797519.1)